Clusters of the STRING functional association network
Organism: Saccharopolyspora erythraea NRRL 2338
Each line gives the genes, then the name.

SACE_RS08165, SACE_RS08170, SACE_RS09395, SACE_RS09400, SACE_RS14980, SACE_RS16045, SACE_RS16055, SACE_RS18970, SACE_RS20330, SACE_RS20335, SACE_RS24220, SACE_RS24235, degU, SACE_RS34995, SACE_RS35000 -> Histidine kinase, and Transcriptional regulatory protein WalR-like
SACE_RS09395, SACE_RS09400, SACE_RS16045, SACE_RS16055, SACE_RS18970, SACE_RS24220 -> Mixed, incl. Response regulator receiver domain, and Histidine kinase
SACE_RS14980, SACE_RS20330, SACE_RS20335, SACE_RS24235, degU -> Histidine kinase, and Helix_turn_helix, Lux Regulon
SACE_RS08390, SACE_RS08395, SACE_RS16390, SACE_6702, SACE_RS32255, SACE_RS32300 -> Histidine kinase, and Helix_turn_helix, Lux Regulon
SACE_RS00695, SACE_RS00705, SACE_RS12460, SACE_RS25225, SACE_RS25230 -> Oxygen binding, and Transcriptional regulatory protein WalR-like
SACE_RS03880, SACE_RS03885, SACE_RS03890, SACE_RS03895, SACE_RS17780, SACE_RS17785, SACE_RS17790 -> Mixed, incl. ABC-2 type transporter, and Histidine kinase
SACE_RS35040, SACE_RS35045, SACE_RS35050, SACE_RS35055, SACE_RS35060 -> Mixed, incl. Haloacid dehalogenase-like hydrolase, and Histidine kinase
SACE_RS31875, SACE_RS31880, SACE_RS31885, spaF, SACE_RS31895 -> Mixed, incl. ABC transporter, and Histidine kinase
SACE_RS02605, SACE_RS09540, SACE_RS28170, SACE_RS32215, SACE_RS32220, SACE_RS35180 -> PspC domain, and Identical protein binding
SACE_RS00075, SACE_RS01425, SACE_RS02070, SACE_RS03845, SACE_RS03850, SACE_RS03855, SACE_RS06065, SACE_RS08555, SACE_RS09705, SACE_RS10630, SACE_RS13205, SACE_RS13210, SACE_2717, SACE_RS14230, SACE_RS14685, SACE_RS40350, SACE_RS19940, SACE_RS19945, SACE_RS20400, cdaR, cdaR-2, SACE_RS22560, SACE_RS22565, SACE_RS22570, SACE_RS23035, SACE_RS23520, SACE_RS24495, SACE_RS26175, SACE_RS26290, SACE_RS26295, SACE_RS26470, SACE_RS29870, SACE_RS30290, SACE_RS30855, thiJ, entD, SACE_RS30870, SACE_RS34420, SACE_RS35385 -> Mixed, incl. Tetratricopeptide-like helical domain superfamily, and LytR_cpsA_psr family
SACE_RS00075, SACE_RS01425, SACE_RS02070, SACE_RS03845, SACE_RS03850, SACE_RS03855, SACE_RS06065, SACE_RS08555, SACE_RS09705, SACE_RS10630, SACE_RS14230, SACE_RS14685, SACE_RS40350, SACE_RS19940, SACE_RS19945, SACE_RS20400, cdaR, cdaR-2, SACE_RS22560, SACE_RS22565, SACE_RS22570, SACE_RS23035, SACE_RS23520, SACE_RS24495, SACE_RS26175, SACE_RS26290, SACE_RS26295, SACE_RS26470, SACE_RS29870, SACE_RS30290, SACE_RS34420, SACE_RS35385 -> Tetratricopeptide-like helical domain superfamily, and SPW repeat
SACE_RS01425, SACE_RS03845, SACE_RS03850, SACE_RS03855, SACE_RS06065, SACE_RS08555, SACE_RS09705, SACE_RS10630, SACE_RS14230, SACE_RS14685, SACE_RS19940, cdaR, cdaR-2, SACE_RS22560, SACE_RS22565, SACE_RS22570, SACE_RS23035, SACE_RS23520, SACE_RS24495, SACE_RS26175, SACE_RS29870, SACE_RS30290, SACE_RS35385 -> Tetratricopeptide-like helical domain superfamily, and SPW repeat
SACE_RS01425, SACE_RS06065, SACE_RS08555, SACE_RS09705, SACE_RS10630, SACE_RS14230, SACE_RS14685, SACE_RS19940, cdaR, cdaR-2, SACE_RS22560, SACE_RS22565, SACE_RS22570, SACE_RS23035, SACE_RS24495, SACE_RS29870, SACE_RS30290, SACE_RS35385 -> Tetratricopeptide-like helical domain superfamily, and MafB19-like deaminase
SACE_RS01425, SACE_RS06065, SACE_RS08555, SACE_RS10630, cdaR, cdaR-2, SACE_RS22560, SACE_RS22565, SACE_RS22570, SACE_RS29870, SACE_RS30290 -> Mixed, incl. NB-ARC, and MafB19-like deaminase
SACE_RS10630, cdaR-2, SACE_RS22570, SACE_RS29870, SACE_RS30290 -> Mixed, incl. Apoptotic protease-activating factors, helical domain, and Winged helix-turn-helix DNA-binding
SACE_RS09705, SACE_RS14230, SACE_RS14685, SACE_RS19940, SACE_RS23035, SACE_RS24495, SACE_RS35385 -> Mixed, incl. Bacterial transcriptional activator domain, and Tetratricopeptide repeat
SACE_RS01105, SACE_RS05755, SACE_RS06700, SACE_RS07885, SACE_RS08770, fabG3, SACE_RS11035, SACE_RS11675, SACE_2513, SACE_RS12265, SACE_RS12270, SACE_RS12590, SACE_RS12625, SACE_2973, SACE_RS15100, yqhE, SACE_3116, fabG-3, SACE_RS16415, SACE_RS17685, fabG-5, SACE_RS20960, SACE_RS22315, SACE_RS22825, SACE_RS22830, SACE_RS23075, SACE_RS23295, SACE_RS23560, SACE_RS23565, SACE_RS23990, SACE_RS23995, SACE_RS24420, SACE_RS24900, SACE_RS25710, SACE_RS26025, SACE_RS26030, SACE_RS26035, fabG-6, SACE_RS34110, SACE_RS34710, SACE_RS34980, SACE_RS34985 -> Short-chain dehydrogenase/reductase SDR, and Aldo/keto reductase, conserved site
SACE_RS00075, SACE_RS02070, SACE_RS40350, SACE_RS20400, SACE_RS26290, SACE_RS26295, SACE_RS26470 -> Mixed, incl. AAA ATPase domain, and PAS fold-4
SACE_RS01105, SACE_RS05755, SACE_RS06700, SACE_RS07885, fabG3, SACE_RS11035, SACE_RS11675, SACE_RS12590, SACE_RS12625, SACE_2973, SACE_RS15100, yqhE, SACE_3116, fabG-3, SACE_RS16415, fabG-5, SACE_RS20960, SACE_RS22315, SACE_RS22825, SACE_RS22830, SACE_RS23075, SACE_RS23295, SACE_RS23990, SACE_RS23995, SACE_RS24420, SACE_RS24900, SACE_RS25710, SACE_RS26025, SACE_RS26030, SACE_RS26035, fabG-6, SACE_RS34110, SACE_RS34710, SACE_RS34980, SACE_RS34985 -> Short-chain dehydrogenase/reductase SDR
SACE_RS01105, SACE_RS05755, SACE_RS06700, SACE_RS07885, SACE_RS11035, SACE_RS11675, SACE_RS12590, SACE_RS12625, SACE_2973, SACE_RS15100, yqhE, SACE_3116, fabG-3, fabG-5, SACE_RS20960, SACE_RS22315, SACE_RS23075, SACE_RS23295, SACE_RS23990, SACE_RS23995, SACE_RS24420, SACE_RS24900, SACE_RS25710, SACE_RS34110, SACE_RS34710, SACE_RS34980, SACE_RS34985 -> Short-chain dehydrogenase/reductase SDR
SACE_RS07560, SACE_RS27440, SACE_RS27445, SACE_RS27450, SACE_RS27455, SACE_RS27460 -> Mixed, incl. YerB-like superfamily, and Transglycosylase SLT domain
hppA, SACE_RS01840, SACE_RS01850, SACE_RS02105, SACE_RS02110, SACE_RS02115, SACE_RS02120, mutY, SACE_RS02130, SACE_RS02135, SACE_RS10005, cynT, ychM, SACE_RS10020, SACE_RS10355, SACE_RS39705, SACE_RS10360, SACE_RS10365, SACE_RS15215, SACE_RS30715, SACE_RS34575 -> Mostly uncharacterized, incl. Carbonic anhydrase, and HAD hydrolase, subfamily IA
SACE_RS05755, SACE_RS11035, SACE_RS11675, SACE_RS12590, SACE_RS12625, SACE_RS15100, yqhE, SACE_3116, fabG-3, fabG-5, SACE_RS20960, SACE_RS22315, SACE_RS23075, SACE_RS23295, SACE_RS23990, SACE_RS23995, SACE_RS24420, SACE_RS24900, SACE_RS25710, SACE_RS34110, SACE_RS34710 -> Short-chain dehydrogenase/reductase SDR
SACE_RS02105, SACE_RS02110, SACE_RS02115, SACE_RS02120, mutY, SACE_RS02130, SACE_RS02135, SACE_RS10005, cynT, ychM, SACE_RS10020, SACE_RS30715, SACE_RS34575 -> Mixed, incl. Carbonic anhydrase, and HAD hydrolase, subfamily IA
SACE_RS02105, SACE_RS02110, SACE_RS02115, SACE_RS02120, mutY, SACE_RS02130, SACE_RS02135 -> Mixed, incl. Carbonic anhydrase, and Helix-hairpin-helix motif
SACE_RS10005, cynT, ychM, SACE_RS10020, SACE_RS30715, SACE_RS34575 -> Mixed, incl. Carbonic anhydrase, and Sulfate permease family
SACE_RS05755, SACE_RS11035, SACE_RS11675, SACE_RS12590, SACE_RS12625, fabG-5, SACE_RS20960, SACE_RS23295, SACE_RS23990, SACE_RS23995, SACE_RS24420, SACE_RS24900, SACE_RS34110, SACE_RS34710 -> KR domain, and Short chain dehydrogenase
cyp20, SACE_RS00605, SACE_RS00610, SACE_RS35715, SACE_RS00660, yfiL, SACE_RS00670, SACE_RS00675, SACE_RS01150, SACE_RS02360, SACE_RS05060, sigE, SACE_RS05070, SACE_RS05125, SACE_1050, SACE_RS07110, SACE_RS07115, SACE_RS07120, SACE_RS07125, SACE_RS07430, SACE_RS07435, SACE_1516, SACE_RS07440, SACE_RS07445, SACE_RS07450, SACE_RS10955, SACE_RS10960, SACE_RS10965, SACE_RS14345, SACE_RS14350, SACE_RS14355, SACE_RS14360, SACE_RS15165, SACE_RS15170, SACE_RS26475, SACE_RS30760, sig49, sigC, SACE_RS33500, SACE_RS33510, serB-2, SACE_RS33730, SACE_RS33735, SACE_RS33740, SACE_RS34530, SACE_RS34670 -> Mixed, incl. RNA polymerase sigma-70 like, and CAP domain
SACE_RS05755, SACE_RS12625, SACE_RS23295, SACE_RS23995, SACE_RS24900, SACE_RS34110, SACE_RS34710 -> KR domain, and Enoyl-(Acyl carrier protein) reductase
cyp20, SACE_RS00605, SACE_RS00610, SACE_RS35715, SACE_RS00660, yfiL, SACE_RS00670, SACE_RS00675, SACE_RS01150, SACE_RS05060, sigE, SACE_RS05070, SACE_RS07110, SACE_RS07115, SACE_RS07120, SACE_RS07125, SACE_RS07430, SACE_RS07435, SACE_1516, SACE_RS07440, SACE_RS07445, SACE_RS07450, SACE_RS26475, SACE_RS30760, sig49, sigC, SACE_RS33500, SACE_RS33510, serB-2, SACE_RS33730, SACE_RS33735, SACE_RS33740, SACE_RS34530, SACE_RS34670 -> Mixed, incl. RNA polymerase sigma-70 like, and Anti-sigma factor, zinc-finger domain superfamily
cyp20, SACE_RS00605, SACE_RS00610, SACE_RS35715, SACE_RS00660, yfiL, SACE_RS00670, SACE_RS00675, SACE_RS01150, SACE_RS05060, sigE, SACE_RS05070, SACE_RS26475, SACE_RS30760, sig49, sigC, SACE_RS33500, SACE_RS33510, serB-2, SACE_RS33730, SACE_RS33735, SACE_RS33740, SACE_RS34530, SACE_RS34670 -> Mixed, incl. RNA polymerase sigma-70 like, and Anti-sigma factor, zinc-finger domain superfamily
SACE_RS00660, yfiL, SACE_RS00670, SACE_RS00675, SACE_RS01150, SACE_RS05060, sigE, SACE_RS05070, SACE_RS26475, SACE_RS30760, sig49, sigC, SACE_RS33500, SACE_RS33510, serB-2, SACE_RS34530, SACE_RS34670 -> RNA polymerase sigma-70 like, and Anti-sigma factor, zinc-finger domain superfamily
SACE_RS00660, yfiL, SACE_RS00670, SACE_RS00675, SACE_RS01150, SACE_RS26475, SACE_RS30760, sig49, sigC, SACE_RS34530, SACE_RS34670 -> RNA polymerase sigma-70 like, and Anti-sigma factor, zinc-finger domain superfamily
SACE_RS01150, SACE_RS26475, sigC, SACE_RS34530, SACE_RS34670 -> RNA polymerase sigma factor 70, ECF, conserved site, and RNA polymerase sigma-E factor, actinobacteria
SACE_RS07430, SACE_RS07435, SACE_1516, SACE_RS07440, SACE_RS07445, SACE_RS07450 -> Mixed, incl. Monocarboxylic acid transmembrane transporter activity, and RNA polymerase sigma-E factor, actinobacteria
SACE_RS02360, SACE_RS05125, SACE_1050, SACE_RS10955, SACE_RS10960, SACE_RS10965, SACE_RS14345, SACE_RS14350, SACE_RS14355, SACE_RS14360, SACE_RS15165, SACE_RS15170 -> Mixed, incl. CAP domain, and Antitoxin Rv0909/MT0933
SACE_RS02360, SACE_RS05125, SACE_1050, SACE_RS15165, SACE_RS15170 -> CAP domain, and Antitoxin Rv0909/MT0933
SACE_RS00780, SACE_RS07055, SACE_1441, SACE_RS07060, SACE_RS07065, SACE_RS07070, SACE_RS07175, SACE_RS07180, SACE_RS11405, SACE_RS15895, SACE_RS15900, SACE_RS21070, SACE_RS21075, SACE_RS21080, SACE_RS23030, SACE_RS23040, SACE_RS39990, SACE_RS26940, SACE_RS30020, SACE_RS30025, SACE_RS34550, SACE_RS34555 -> Mixed, incl. Tetracyclin repressor-like, C-terminal, group 31, and Small multidrug resistance protein
SACE_RS00780, SACE_RS07055, SACE_1441, SACE_RS07060, SACE_RS07065, SACE_RS07070, SACE_RS07175, SACE_RS07180, SACE_RS11405, SACE_RS39990, SACE_RS26940, SACE_RS34550, SACE_RS34555 -> Mixed, incl. Tetracyclin repressor-like, C-terminal, group 31, and Small multidrug resistance protein
SACE_RS00780, SACE_RS07175, SACE_RS07180, SACE_RS11405, SACE_RS39990, SACE_RS26940, SACE_RS34550, SACE_RS34555 -> Small multidrug resistance protein, and Tetracyclin repressor-like, C-terminal, group 31
